Sterol Biosynthesis in Leeuwenhoekiella marinoflava DSM 3653
Subsystem of EMBL GEMs Leeuwenhoekiella marinoflava DSM 3653, a genome-scale metabolic model of Leeuwenhoekiella marinoflava DSM 3653. It holds 3 reactions and 1 gene.
The model file names no subsystems; reactions are grouped by the subsystem or pathway that their identifiers have in BiGG, VMH, KEGG or MetaCyc, so a group may be only a fragment of its pathway.

reaction | equation | compartment | EC | gene rule | PMID
MEVK2: Mevalonate kinase  ctp | CTP + R Mevalonate → CDP + H+ + R 5 Phosphomevalonate | cytosol | 2.7.1.36 | - | -
PMEVK: Phosphomevalonate kinase | ATP + R 5 Phosphomevalonate → ADP + R 5 Diphosphomevalonate | cytosol | 2.7.4.2 | - | -
DPMVD: Diphosphomevalonate decarboxylase | ATP + R 5 Diphosphomevalonate → ADP + CO2 + Isopentenyl diphosphate + Phosphate | cytosol | 4.1.1.33 | WP_073100254.1 | -